Alanine and Aspartate Metabolism in Brevibacillus massiliensis
Subsystem of EMBL GEMs Brevibacillus massiliensis, a genome-scale metabolic model of Brevibacillus massiliensis. It holds 8 reactions and 16 genes.
The model file names no subsystems; reactions are grouped by the subsystem or pathway that their identifiers have in BiGG, VMH, KEGG or MetaCyc, so a group may be only a fragment of its pathway.

1. Alanine racemase, EC 5.1.1.1
   L-Alanine <=> D-Alanine  (cytosol)
   Genes: WP_019120364.1 or WP_019120933.1 or WP_019123947.1

2. L-alanine transaminase, EC 2.6.1.2
   2-Oxoglutarate + L-Alanine <=> L-Glutamate + Pyruvate  (cytosol)
   Genes: WP_019122597.1

3. Aspartate transaminase, EC 2.6.1.1
   2-Oxoglutarate + L-Aspartate <=> L-Glutamate + Oxaloacetate  (cytosol)
   Genes: WP_019119482.1 or WP_019119582.1 or WP_019120083.1 or WP_019122293.1 or WP_026074162.1

4. E L-alanine-alpha-keto acid aminotransferase, EC 2.6.1.12
   L-Alanine + Oxaloacetate <=> L-Aspartate + Pyruvate  (cytosol)
   Genes: WP_019122925.1

5. Asparagine synthase (glutamine-hydrolysing), EC 6.3.5.4
   L-Aspartate + ATP + L-Glutamine + H2O => AMP + L-Asparagine + L-Glutamate + H+ + Diphosphate  (cytosol)
   Genes: WP_019119491.1 or WP_026074224.1 or WP_081590044.1

6. L-asparaginase, EC 3.5.1.38
   L-Asparagine + H2O => L-Aspartate + Ammonium  (cytosol)
   Genes: WP_026074507.1

7. L-aspartate oxidase, EC 1.4.3.2
   L-Aspartate + H2O + O2 => Hydrogen peroxide + Ammonium + Oxaloacetate  (cytosol)
   Genes: WP_019121925.1

8. L-aspartase, EC 4.3.1.1
   L-Aspartate => Fumarate + Ammonium  (cytosol)
   Genes: WP_019119543.1